Organism: Nocardioides euryhalodurans. Proteins placed by automatic annotation (unreviewed entries).

Sub-pathway: pyridoxine 5'-phosphate from D-erythrose 4-phosphate
Step 3 of 5: phosphoserine transaminase (EC 2.6.1.52). Genes: serC (EXE57_08970, A0A4P7GKF0)
  O-phospho-L-serine + 2-oxoglutarate = 3-phosphooxypyruvate + L-glutamate [RHEA:14329]
  4-(phosphooxy)-L-threonine + 2-oxoglutarate = (R)-3-hydroxy-2-oxo-4-phosphooxybutanoate + L-glutamate [RHEA:16573]

Pathway: pyridoxine 5'-phosphate biosynthesis (cofactor biosynthesis) in Nocardioides euryhalodurans.
